L-arabinose degradation via L-ribulose in Actinotalea bogoriensis 69B4 = DSM 16987

Class: Carbohydrate degradation. Proteins placed by automatic annotation (unreviewed entries).

Sub-pathway: D-xylulose 5-phosphate from L-arabinose (bacterial route)
Step 1 of 3: L-arabinose isomerase (EC 5.3.1.4). Genes: araA (N869_06170, A0A0A0C039)
  beta-L-arabinopyranose = L-ribulose [RHEA:14821]
